phospholipases

Organism: Malus domestica
Source: MdomesticaCyc enzyme list, placed on PMN pathways by enzyme name (computationally predicted pathway/genome database)

Reaction steps:
1. a 1-phosphatidyl-1D-myo-inositol 4,5-bisphosphate + H2O => a 1,2-diacyl-sn-glycerol + D-myo-inositol (1,4,5)-trisphosphate + H+ (EC 3.1.4.11; 3.1.4.11-RXN)
   enzyme: 1-phosphatidylinositol-4,5-bisphosphate phosphodiesterase, encoded by MD01G1152900, MD01G1153000, MD03G1068900, MD03G1069000, MD05G1118000, MD07G1221800, MD07G1221900, MD10G1121000, MD11G1073400, MD00G1026900
2. a phosphatidylcholine + H2O => phosphocholine + a 1,2-diacyl-sn-glycerol + H+ (EC 3.1.4.3; PHOSPHOLIPASE-C-RXN)
   enzyme: phosphatidylcholine phosphohydrolase, encoded by MD03G1071800, MD03G1165700, MD06G1140600, MD07G1077400, MD07G1077500, MD11G1075900, MD11G1185000, MD14G1156100
3. a phosphatidylcholine + H2O => a 1-lysophosphatidylcholine + a fatty acid + H+ (EC 3.1.1.32; PHOSPHOLIPASE-A1-RXN)
   enzyme: phospholipase A1, encoded by MD02G1100300, MD02G1213100, MD04G1032700, MD04G1049800, MD04G1058700, MD04G1247600, MD05G1040100, MD05G1163900, MD05G1205500, MD05G1252800, MD05G1277700, MD05G1277800, MD05G1277900, MD05G1278000, MD05G1278100, MD05G1278200, MD05G1342900, MD06G1050100, MD06G1118600, MD07G1109300, MD08G1108000, MD10G1046100, MD10G1192500, MD10G1233900, MD10G1282800, MD10G1317800, MD11G1004600, MD12G1262800, MD13G1097200, MD13G1172600, MD13G1206800, MD14G1126700, MD15G1088500, MD15G1223200, MD16G1098200, MD16G1174000, MD16G1208100, MD17G1265600, MD17G1265700, MD00G1191600, MD00G1191700
4. a phosphatidylcholine + H2O => a 2-lysophosphatidylcholine + a fatty acid + H+ (EC 3.1.1.4; PHOSPHOLIPASE-A2-RXN)
   enzyme: phosphatidylcholine sn-2 acylhydrolase, encoded by MD01G1108800, MD02G1073600, MD02G1100300, MD02G1169600, MD03G1165500, MD03G1264100, MD05G1040100, MD06G1118600, MD07G1175100, MD10G1046100, MD11G1099400, MD11G1099600, MD11G1284700, MD13G1206800, MD13G1235500, MD14G1126700, MD15G1203100, MD15G1223200, MD16G1208100, MD16G1240200, MD00G1045100
5. a phosphatidylcholine + H2O => a phosphatidate + choline + H+ (EC 3.1.4.4; PHOSCHOL-RXN)
   enzyme: phosphatidylcholine cholineesterase, encoded by MD02G1030700, MD02G1123100, MD04G1069600, MD04G1197500, MD07G1124600, MD08G1149400, MD08G1149500, MD08G1149600, MD08G1149700, MD08G1237200, MD09G1194700, MD12G1210300, MD13G1162600, MD15G1006400, MD15G1040400, MD15G1125000, MD15G1172300, MD15G1172400, MD15G1237100, MD16G1162400, MD17G1175200, MD17G1209200, MD00G1090900

Genes (95): MD01G1152900, MD01G1153000, MD03G1068900, MD03G1069000, MD05G1118000, MD07G1221800, MD07G1221900, MD10G1121000, MD11G1073400, MD00G1026900, MD03G1071800, MD03G1165700, MD06G1140600, MD07G1077400, MD07G1077500, MD11G1075900, MD11G1185000, MD14G1156100, MD02G1100300, MD02G1213100, MD04G1032700, MD04G1049800, MD04G1058700, MD04G1247600, MD05G1040100, MD05G1163900, MD05G1205500, MD05G1252800, MD05G1277700, MD05G1277800, MD05G1277900, MD05G1278000, MD05G1278100, MD05G1278200, MD05G1342900, MD06G1050100, MD06G1118600, MD07G1109300, MD08G1108000, MD10G1046100, MD10G1192500, MD10G1233900, MD10G1282800, MD10G1317800, MD11G1004600, MD12G1262800, MD13G1097200, MD13G1172600, MD13G1206800, MD14G1126700, MD15G1088500, MD15G1223200, MD16G1098200, MD16G1174000, MD16G1208100, MD17G1265600, MD17G1265700, MD00G1191600, MD00G1191700, MD01G1108800, MD02G1073600, MD02G1169600, MD03G1165500, MD03G1264100, MD07G1175100, MD11G1099400, MD11G1099600, MD11G1284700, MD13G1235500, MD15G1203100, MD16G1240200, MD00G1045100, MD02G1030700, MD02G1123100, MD04G1069600, MD04G1197500, MD07G1124600, MD08G1149400, MD08G1149500, MD08G1149600, MD08G1149700, MD08G1237200, MD09G1194700, MD12G1210300, MD13G1162600, MD15G1006400, MD15G1040400, MD15G1125000, MD15G1172300, MD15G1172400, MD15G1237100, MD16G1162400, MD17G1175200, MD17G1209200, MD00G1090900

Identifier: LIPASYN-PWY
Synonyms: phospholipase pathway
Pathway class: Fatty Acid and Lipid Degradation; Metabolic Clusters
Evidence in the reference record: computational

Summary (from the reference record of this pathway):
Phospholipases hydrolyze phospholipids, and are ubiquitous in all organisms. In plants, at least four types of phospholipases have been reported including phospholipase A1 (PLA1), phospholipase A2 (PLA2), phospholipase C (PLC), and phospholipase D (PLD). PLAs are directly implicated in the removal of unusual fatty acids from phospholipids for their integration into triacylglycerol. PLAs are also involved in plant signal transduction, such as responding to auxin stimulation of growth, pathogen and elicitor (reviewed in[PMID 15130548]). PLCs hydrolyze phosphotidylinositol 4,5-bisphosphate (PIP2) to inositol 1,4,5-triphosphate and diacylglycerol, and are thus important in secondary messenger pathways[PMID 11377433]. Broad physiological activities have been postulated for PLDs, including plant responses to abscisic acid, ethylene, wounding, pathogen elicitation, seed germination, water loss, and nodulation[PMID 11706190]. PLA1 and PLA2 specifically hydrolyze the sn-1 and sn-2 acyl ester bond of phospholipids, respectively. In addition to PLA, phospholipase B (PLB) sequentially removes both sn-1 and sn-2 acyl groups of phospholipids.
